Heme O biosynthesis in Vibrio maritimus

Class: Porphyrin-containing compound metabolism. Proteins placed by automatic annotation (unreviewed entries).

Sub-pathway: heme O from protoheme
Step 1 of 1: heme o synthase (EC 2.5.1.141). Genes: cyoE (JCM19235_5455, A0A090RNR5)
  heme b + (2E,6E)-farnesyl diphosphate + H2O = Fe(II)-heme o + diphosphate [RHEA:28070]
